Pathway: Cobalamin transport and metabolism - Methylophilus sp. TWE2
KEGG pathway meu04980
Organism: Methylophilus sp. TWE2 (Prokaryotes > Bacteria > Betaproteobacteria > Methylophilus)
Projected from a reference pathway through KEGG orthologs, so not all of it need apply to this organism.
Class: Organismal Systems > Digestive system

Interactions and regulation (reference wiring, genes placed by orthology)
Key: -> activation, -| inhibition, => induced expression, =| repressed expression, --- binding, -+- dissociation, ..> indirect effect, -/- lost interaction, ... state change.
ACJ67_11820 [MMAB] -> Cob(II)alamin (binding/association)

Genes
ACJ67_11820: ATP--cobalamin adenosyltransferase [K00798; EC 2.5.1.17]
ACJ67_01190: methionine synthase [K00548; EC 2.1.1.13]
